DTTP biosynthesis in Spirochaeta africana DSM 8902

Class: Pyrimidine metabolism. Proteins placed by automatic annotation (unreviewed entries).

Member: thymidylate synthase (FAD) (EC 2.1.1.148). Genes: thyX (Spiaf_2813, H9UMU4)
  dUMP + (6R)-5,10-methylene-5,6,7,8-tetrahydrofolate + NADPH + H(+) = dTMP + (6S)-5,6,7,8-tetrahydrofolate + NADP(+) [RHEA:29043]
